Organism: Thermoclostridium caenicola. Proteins placed by automatic annotation (unreviewed entries).

Sub-pathway: (R)-pantoate from 3-methyl-2-oxobutanoate
Step 2 of 2: 2-dehydropantoate 2-reductase (EC 1.1.1.169). Genes: SAMN05444373_100141 (A0A1M6AI78)
  (R)-pantoate + NADP(+) = 2-dehydropantoate + NADPH + H(+) [RHEA:16233]

Pathway: (R)-pantothenate biosynthesis (cofactor biosynthesis) in Thermoclostridium caenicola.
